# Ubiquinone and other terpenoid-quinone biosynthesis - Pseudomonas phytophila
KEGG pathway ppao00130
Organism: Pseudomonas phytophila (Prokaryotes > Bacteria > other Gammaproteobacteria > Pseudomonas)
Genes are placed on KEGG's reference pathway by orthology. The organism may not use every step.
Class: Metabolism > Metabolism of cofactors and vitamins

Ubiquinone (UQ), also called coenzyme Q, and plastoquinone (PQ) are electron carriers in oxidative phosphorylation and photosynthesis, respectively. The quinoid nucleus of ubiquinone is derived from the shikimate pathway; 4-hydroxybenzoate is directly formed from chorismate in bacteria, while it can be formed from either chorismate or tyrosine in yeast. The following biosynthesis of terpenoid moiety involves reactions of prenylation, decarboxylation, and three hydroxylations alternating with three methylations. The order of these reactions are somewhat different between bacteria and yeast. Phylloquinone (vitamin K1), menaquinone (vitamin K2), and tocopherol (vitamin E) are fat-soluble vitamins. Phylloquinone is a compound present in all photosynthetic plants serving as a cofactor for photosystem I-mediated electron transport. Menaquinone is an obligatory component of the electron-transfer pathway in bacteria.

[Ubiquinone biosynthesis, prokaryotes, chorismate (+ polyprenyl-PP) => ubiquinol (module M00117, complete in this genome)]
(1) Chorismate <=> 4-Hydroxybenzoate. 4-Hydroxybenzoate + Pyruvate <=> Chorismate (R01302, EC 4.1.3.40). Catalysed by chorismate lyase: K3169_28620.
(2) 4-Hydroxybenzoate + all-trans-Polyprenyl diphosphate => 4-Hydroxy-3-polyprenylbenzoate. all-trans-Polyprenyl diphosphate + 4-Hydroxybenzoate <=> 4-Hydroxy-3-polyprenylbenzoate + Diphosphate (R05000, EC 2.5.1.39). Catalysed by 4-hydroxybenzoate polyprenyltransferase: ubiA (K3169_28625).
(3) 4-Hydroxy-3-polyprenylbenzoate => 2-Polyprenylphenol. 2-Polyprenylphenol + CO2 <=> 4-Hydroxy-3-polyprenylbenzoate (R04985, EC 4.1.1.98). Catalysed by 4-hydroxy-3-polyprenylbenzoate decarboxylase: ubiD (K3169_28235); flavin prenyltransferase: ubiX (K3169_26725).
(4) 2-Polyprenylphenol => 2-Polyprenyl-6-hydroxyphenol. 2-Polyprenylphenol + NADPH + H+ + Oxygen <=> 2-Polyprenyl-6-hydroxyphenol + NADP+ + H2O (R08768, EC 1.14.13.240). Catalysed by 2-polyprenylphenol 6-hydroxylase: K3169_28325.
(5) 2-Polyprenyl-6-hydroxyphenol => 2-Polyprenyl-6-methoxyphenol. 2-Polyprenyl-6-hydroxyphenol + S-Adenosyl-L-methionine <=> 2-Polyprenyl-6-methoxyphenol + S-Adenosyl-L-homocysteine (R08769, EC 2.1.1.222). Catalysed by 2-polyprenyl-6-hydroxyphenyl methylase / 3-demethylubiquinone-9 3-methyltransferase: ubiG (K3169_22190).
(6) 2-Polyprenyl-6-methoxyphenol => 2-Methoxy-6-all-trans-polyprenyl-1,4-benzoquinol. 2-Polyprenyl-6-methoxyphenol + Oxygen <=> 2-Methoxy-6-all-trans-polyprenyl-1,4-benzoquinol + H2O (R12658, EC 1.14.13.-). Catalysed by 2-octaprenyl-6-methoxyphenol hydroxylase: ubiH (K3169_28320).
(7) 2-Methoxy-6-all-trans-polyprenyl-1,4-benzoquinol => 5-Methoxy-2-methyl-3-(all-trans-polyprenyl)benzene-1,4-diol. S-Adenosyl-L-methionine + 2-Methoxy-6-all-trans-polyprenyl-1,4-benzoquinol <=> S-Adenosyl-L-homocysteine + 5-Methoxy-2-methyl-3-(all-trans-polyprenyl)benzene-1,4-diol (R09737, EC 2.1.1.201). Catalysed by demethylmenaquinone methyltransferase / 2-methoxy-6-polyprenyl-1,4-benzoquinol methylase: ubiE (K3169_02750).
(8) 5-Methoxy-2-methyl-3-(all-trans-polyprenyl)benzene-1,4-diol => 3-Demethylubiquinol. 5-Methoxy-2-methyl-3-(all-trans-polyprenyl)benzene-1,4-diol + Reduced acceptor + Oxygen <=> 3-Demethylubiquinol + Acceptor + H2O (R12067, EC 1.14.99.60). Catalysed by 3-demethoxyubiquinol 3-hydroxylase: K3169_10240, coq7 (K3169_27375).
(9) 3-Demethylubiquinol => Ubiquinol. S-Adenosyl-L-methionine + 3-Demethylubiquinol <=> S-Adenosyl-L-homocysteine + Ubiquinol (R12657, EC 2.1.1.64). Catalysed by 2-polyprenyl-6-hydroxyphenyl methylase / 3-demethylubiquinone-9 3-methyltransferase: ubiG.

[Further reactions]
* 1,4-Dihydroxy-2-naphthoyl-CoA => 1,4-Dihydroxy-2-naphthoate. 1,4-Dihydroxy-2-naphthoyl-CoA + H2O <=> 1,4-Dihydroxy-2-naphthoate + CoA (R07262, EC 3.1.2.28). Catalysed by 1,4-dihydroxy-2-naphthoyl-CoA hydrolase: K3169_18640.
* Demethylmenaquinol => Menaquinol. Demethylmenaquinol + S-Adenosyl-L-methionine <=> Menaquinol + S-Adenosyl-L-homocysteine (R09736, EC 2.1.1.163). Catalysed by demethylmenaquinone methyltransferase / 2-methoxy-6-polyprenyl-1,4-benzoquinol methylase: ubiE.
* Phylloquinone => Phylloquinol. Phylloquinone + NADH + H+ <=> Phylloquinol + NAD+ (R03816, EC 1.6.5.2). Catalysed by NAD(P)H dehydrogenase (quinone): K3169_19495, K3169_19670, K3169_22250; NAD(P)H dehydrogenase (quinone): wrbA (K3169_22475); NAD(P)H dehydrogenase (quinone): K3169_18145.
* Links 2-Polyprenyl-3-methyl-6-methoxy-1,4-benzoquinone and 2-Polyprenyl-3-methyl-5-hydroxy-6-methoxy-1,4-benzoquinone. 2-Polyprenyl-3-methyl-6-methoxy-1,4-benzoquinone + Reduced acceptor + Oxygen <=> 2-Polyprenyl-3-methyl-5-hydroxy-6-methoxy-1,4-benzoquinone + Acceptor + H2O (R08775, EC 1.14.13.-). Catalysed by 3-demethoxyubiquinol 3-hydroxylase: K3169_10240, coq7.
* Menaquinone => Menaquinol. Menaquinone + H+ + NADH <=> Menaquinol + NAD+ (R02964, EC 1.6.5.2). Catalysed by NAD(P)H dehydrogenase (quinone): K3169_19495, K3169_19670, K3169_22250; NAD(P)H dehydrogenase (quinone): wrbA; NAD(P)H dehydrogenase (quinone): K3169_18145.
* 3-(4-Hydroxyphenyl)pyruvate => Homogentisate. 3-(4-Hydroxyphenyl)pyruvate + Oxygen <=> Homogentisate + CO2 (R02521, EC 1.13.11.27). Catalysed by 4-hydroxyphenylpyruvate dioxygenase: hppD (K3169_11320).
* 4-Hydroxybenzoyl-CoA => 4-Hydroxybenzoate. 4-Hydroxybenzoyl-CoA + H2O <=> 4-Hydroxybenzoate + CoA (R01301, EC 3.1.2.23). Catalysed by 4-hydroxybenzoyl-CoA thioesterase: ybgC (K3169_08330).
* 2-Polyprenyl-6-methoxyphenol + Oxygen <=> 2-Polyprenyl-6-methoxy-1,4-benzoquinone + H2O (R08773, EC 1.14.13.-). Catalysed by 2-octaprenyl-6-methoxyphenol hydroxylase: ubiH.
* 2-Polyprenyl-6-methoxy-1,4-benzoquinone + S-Adenosyl-L-methionine <=> 2-Polyprenyl-3-methyl-6-methoxy-1,4-benzoquinone + S-Adenosyl-L-homocysteine (R08774). Catalysed by demethylmenaquinone methyltransferase / 2-methoxy-6-polyprenyl-1,4-benzoquinol methylase: ubiE.

[Compounds on the reference map, across all species]
L-Tyrosine; 4-Hydroxybenzoate; p-Coumaroyl-CoA; Chorismate; Geranyl diphosphate; Geranylgeranyl diphosphate; Ubiquinol; trans-Cinnamate; Homogentisate; 4-Coumarate; Menaquinone; Isochorismate; 3-(4-Hydroxyphenyl)pyruvate; Phylloquinone; alpha-Tocopherol; gamma-Tocopherol; 2-Succinylbenzoate; 4-Hydroxybenzoyl-CoA; 2-Succinylbenzoyl-CoA; Phylloquinol; 1,4-Dihydroxy-2-naphthoate; (R)-3-(4-Hydroxyphenyl)lactate; 4-(beta-D-Glucosyloxy)benzoate; all-trans-Nonaprenyl diphosphate; Phytyl diphosphate; 2-Polyprenylphenol; (1R,6R)-6-Hydroxy-2-succinylcyclohexa-2,4-diene-1-carboxylate; Menaquinol; all-trans-Polyprenyl diphosphate; 4-Hydroxy-3-polyprenylbenzoate; Vitamin K1 epoxide; Spirodilactone; Geranylhydroquinone; 2-Phytyl-1,4-naphthoquinone; delta-Tocopherol; beta-Tocopherol; alpha-Tocotrienol; beta-Tocotrienol; gamma-Tocotrienol; delta-Tocotrienol; 1,4-Dihydroxy-2-naphthoyl-CoA; 2-Methyl-6-phytylquinol; 2,3-Dimethyl-5-phytylquinol; 2-Succinyl-5-enolpyruvyl-6-hydroxy-3-cyclohexene-1-carboxylate; Plastoquinol-9; Futalosine; Dehypoxanthine futalosine; Cyclic dehypoxanthine futalosine; 1,4-Dihydroxy-6-naphthoate; Shikonin; 2-Polyprenyl-6-hydroxyphenol; 2-Polyprenyl-6-methoxyphenol; 3,4-Dihydroxy-5-polyprenylbenzoate; 3-Methoxy-4-hydroxy-5-polyprenylbenzoate; 2-Methyl-6-solanyl-1,4-benzoquinol; Geranyl-hydroxybenzoate; 3''-Hydroxy-geranylhydroquinone; Deoxyshikonin; Dihydroechinofuran; Dihydroshikonofuran; Demethylmenaquinol; 2-Methoxy-6-all-trans-polyprenyl-1,4-benzoquinol; 5-Methoxy-2-methyl-3-(all-trans-polyprenyl)benzene-1,4-diol; 2,3-Epoxymenaquinone; 6-Geranylgeranyl-2-methylbenzene-1,4-diol; 6-Geranylgeranyl-2,3-dimethylbenzene-1,4-diol; 3-[(1-Carboxyvinyl)oxy]benzoate; 6-Amino-6-deoxyfutalosine; Demethylphylloquinol; 3-Demethylubiquinol; 2-Carboxy-1,4-naphthoquinone

[Modules complete in this genome]
* Ubiquinone biosynthesis, prokaryotes, chorismate (+ polyprenyl-PP) => ubiquinol (M00117)

[Related pathways]
* Oxidative phosphorylation; Phenylalanine, tyrosine and tryptophan biosynthesis; Terpenoid backbone biosynthesis
